Organism: Mus musculus (translated from human by orthology)
Evidence: text mining, prediction, high-throughput screens or automatic expansion of pathway diagrams; not curated as such by hand

Text-mined or predicted regulation:
- Transcription factors without a cited paper, each regulates transcription of [this gene product]: Ar, Cebpa, Ctcf, E2f1, Egr1, Esr1, Fos, Foxa1, Gata2, Gata3, Mitf, Prdm14, Runx1, Stat1, Tal1, Tfap2c, Tp53, Vdr [PAZAR, DoRothEA confidence D]

Target: Hydin
Identifier: Q80W93
Protein name: Axonemal central pair apparatus protein HYDIN